Coenzyme metabolism > iron-sulfur cluster assembly machinery > plastidial SUF system > transfer phase > redox-dependent regulator (BolA2)
Brachypodium distachyon, MapMan bin assignment (PLAZA 5.0)

Identifier: 7.11.1.2.6
Parent bin: Coenzyme metabolism > iron-sulfur cluster assembly machinery > plastidial SUF system > transfer phase

Genes assigned to this bin (1):
- LOC100822212 (protein BOLA2)
